Protein lipoylation via exogenous pathway in Enhydra lutris kenyoni

Class: Protein modification. Proteins placed by automatic annotation (unreviewed entries).

Sub-pathway: protein N(6)-(lipoyl)lysine from lipoate
Step 2 of 2: lipoyl amidotransferase (EC 2.3.1.200). Genes: LOC111155898 (A0A2Y9KKX0)
  N(6)-[(R)-lipoyl]-L-lysyl-[glycine-cleavage complex H protein] + L-lysyl-[lipoyl-carrier protein] = L-lysyl-[glycine-cleavage complex H protein] + N(6)-[(R)-lipoyl]-L-lysyl-[lipoyl-carrier protein] [RHEA:16413]
  (R)-lipoyl-5'-AMP + L-lysyl-[lipoyl-carrier protein] = N(6)-[(R)-lipoyl]-L-lysyl-[lipoyl-carrier protein] + AMP + 2 H(+) [RHEA:20473]
